Organism: Methanospirillum hungatei JF-1. Proteins placed by automatic annotation (unreviewed entries).

Sub-pathway: NAD(+) from deamido-NAD(+) (ammonia route)
Step 1 of 1: NAD(+) synthase (EC 6.3.1.5). Genes: nadE (Mhun_2601, Q2FSW6)
  deamido-NAD(+) + NH4(+) + ATP = AMP + diphosphate + NAD(+) + H(+) [RHEA:21188]

Sub-pathway: nicotinate D-ribonucleotide from nicotinate
Step 1 of 1: nicotinate phosphoribosyltransferase (EC 6.3.4.21). Genes: Mhun_2593 (Q2FTW0)
  5-phospho-alpha-D-ribose 1-diphosphate + nicotinate + ATP + H2O = nicotinate beta-D-ribonucleotide + ADP + phosphate + diphosphate [RHEA:36163]

Sub-pathway: nicotinate D-ribonucleotide from quinolinate
Step 1 of 1: nicotinate-nucleotide diphosphorylase (carboxylating) (EC 2.4.2.19). Genes: Mhun_2028 (Q2FRJ8), Mhun_2352 (Q2FSL1)
  nicotinate beta-D-ribonucleotide + CO2 + diphosphate = quinolinate + 5-phospho-alpha-D-ribose 1-diphosphate + 2 H(+) [RHEA:12733]

Not placed at a step:
Other members. Genes: Mhun_2353 (Q2FSL0), Mhun_2202 (Q2FSW7)

Pathway: NAD(+) biosynthesis (cofactor biosynthesis) in Methanospirillum hungatei JF-1.
